External stimuli response > light > UV-A/blue light > cryptochrome-mediated photoperception
Oryza alta, MapMan bin assignment (PLAZA 5.0)

Identifier: 26.1.2.1
Parent bin: External stimuli response > light > UV-A/blue light
Child terms with annotated genes: External stimuli response > light > UV-A/blue light > cryptochrome-mediated photoperception > cryptochrome photoreceptor (CRY) (8); External stimuli response > light > UV-A/blue light > cryptochrome-mediated photoperception > transcriptional regulator (CIB) (29); External stimuli response > light > UV-A/blue light > cryptochrome-mediated photoperception > cryptochrome-signalling inhibitor (BIC) (4)

External stimuli response > light > UV-A/blue light > cryptochrome-mediated photoperception > cryptochrome photoreceptor (CRY) (8):
GWHGAZTO019584, GWHGAZTO029850, GWHGAZTO019153, GWHGAZTO071255, GWHGAZTO070763, GWHGAZTO039951, GWHGAZTO079538, GWHGAZTO088730

External stimuli response > light > UV-A/blue light > cryptochrome-mediated photoperception > transcriptional regulator (CIB) (29):
GWHGAZTO001342 GWHGAZTO011586 GWHGAZTO020337 GWHGAZTO022939 GWHGAZTO027191 GWHGAZTO029062 GWHGAZTO032323 GWHGAZTO038011 GWHGAZTO039642 GWHGAZTO049070 GWHGAZTO049404 GWHGAZTO049523 GWHGAZTO051912 GWHGAZTO052154 GWHGAZTO052234 GWHGAZTO058916 GWHGAZTO063671 GWHGAZTO071974 GWHGAZTO076392 GWHGAZTO077054 GWHGAZTO078697 GWHGAZTO081392 GWHGAZTO086817 GWHGAZTO090075 GWHGAZTO095714
GWHGAZTO096006 GWHGAZTO096119 GWHGAZTO098576 GWHGAZTO098647

External stimuli response > light > UV-A/blue light > cryptochrome-mediated photoperception > cryptochrome-signalling inhibitor (BIC) (4):
GWHGAZTO029442, GWHGAZTO079125, GWHGAZTO018822, GWHGAZTO070451
